SRR22360834_bin.10 (ParkinsonLab/Chicken_microbiome): Exchange and demand reactions
Organism: Candidatus Heritagella intestinalis
119 reactions.

Boundary reactions, extracellular space, leaves the system: Heme; Ni2+; H+; Uracil; XAN; Guanosine; Citrate; L-Glutamine; Inosine; Adenosine; NH3; Cd2+; CELB; D-Fructose; L-Rhamnose; Xanthosine; Deoxyguanosine; Hg2+; Pb; Deoxycholate; H2O; Protein-Linked Serine Or Threonine Residue (O-Glycosylation Site)-e0; Cholate; (5beta,7alpha,12alpha)-7,12-dihydroxy-3-oxocholan-24-oate; (3beta,5beta,7alpha,12alpha)-3,7,12-trihydroxycholan-24-oate; D-Glucose; Xylan-b-1-4-e0; CO2; O2; 5-Methylthio-D-ribose; Acetate; Propionate; (R)-1,2-Propanediol; 1,2-Propanediol; Acetaldehyde; HCN; DMSO; Methyl sulfide; Ethanol; Formaldehyde; D-Glyceraldehyde; H2O2; H2S; H2; indol; Molybdate; Nitrous oxide; NO; Propanal; (CH3)3NO; MTTL; Methane; CO; Methanol; N2; hn; n-Butanol; Acetone; 1,3-Propanediol; Cadaverine; Maltose; Pyruvate; D-Ribose; Cytidine; Maltotetraose; Maltoheptaose.
Boundary reactions, extracellular space, both ways: Zn2+; Co2+; Thiamin; fe3; L-Alanine; Na+; Riboflavin; L-Asparagine; Ca2+; Cu2+; Fe2+; Glycine; K+; Cl-; D-Mannose; Folate; N-Acetyl-beta-D-glucosaminyl-1,3-N-acetyl-D-galactosaminyl-R; N-Acetyl-D-glucosamine; -[GalNAc(alpha1->O)]Ser-; N-Acetyl-beta-D-glucosaminyl-1,6-(N-acetyl-beta-D-glucosaminyl-1,3)- N-acetyl-D-galactosaminyl-R; N-Acetyl-D-chondrosamine; Cellulose-e0; Xylose; Urea; Phosphorus; Mg; Mn2+; L-Lysine; L-Threonine; L-Methionine; L-Cysteine; L-Tryptophan; L-Isoleucine; L-Valine; L-Leucine; L-Phenylalanine; L-Tyrosine; L-Histidine; L-Arginine; L-Glutamate; L-Serine; Palmitate; PAN; Choline; Sulfate; Sucrose; Glycerol; Maltohexaose; Maltooctaose; Maltoundecaose; Maltotridecaose.
Boundary reactions, cytosol, leaves the system: p-Cresol; Biomass.